IMP biosynthesis via salvage pathway in Phaeovulum vinaykumarii

Class: Purine metabolism. Proteins placed by automatic annotation (unreviewed entries).

Sub-pathway: IMP from hypoxanthine
Step 1 of 1: hypoxanthine phosphoribosyltransferase (EC 2.4.2.8). Genes: SAMN05421795_10341 (A0A1N7LH77)
  GMP + diphosphate = guanine + 5-phospho-alpha-D-ribose 1-diphosphate [RHEA:25424]
  IMP + diphosphate = hypoxanthine + 5-phospho-alpha-D-ribose 1-diphosphate [RHEA:17973]
